# Chromatin organisation > nucleosome remodeling > SWR1 chromatin remodeling complex > SWR1/NuA4-complexes shared module > component YAF9

Organism: Helianthus annuus
Source: MapMan bin assignment (PLAZA 5.0)

Genes assigned to this bin (2):
- HanXRQChr13g0389031
- HanXRQChr14g0441321

Identifier: 12.4.4.7.2
Parent bin: Chromatin organisation > nucleosome remodeling > SWR1 chromatin remodeling complex > SWR1/NuA4-complexes shared module
